MapMan bin: Protein modification > phosphorylation > TKL protein kinase superfamily > protein kinase (L-lectin)
Species: Utricularia gibba
Database: MapMan bin assignment (PLAZA 5.0)
Identifier: 18.4.1.19
Parent bin: Protein modification > phosphorylation > TKL protein kinase superfamily

Genes assigned to this bin (1):
- unitig_60.g25883
